Coenzyme A biosynthesis in Microlunatus parietis

Class: Cofactor biosynthesis. Proteins placed by automatic annotation (unreviewed entries).

Sub-pathway: CoA from (R)-pantothenate
Step 1 of 5: pantothenate kinase (EC 2.7.1.33). Genes: coaA (BKA15_002379, A0A7Y9I6P3)
  (R)-pantothenate + ATP = (R)-4'-phosphopantothenate + ADP + H(+) [RHEA:16373]
Step 3 of 5: phosphopantothenoylcysteine decarboxylase (EC 4.1.1.36); phosphopantothenate--cysteine ligase (CTP) (EC 6.3.2.5). Genes: coaBC (BKA15_000388, A0A7Y9L6R0)
  N-[(R)-4-phosphopantothenoyl]-L-cysteine + H(+) = (R)-4'-phosphopantetheine + CO2 [RHEA:16793]
  (R)-4'-phosphopantothenate + L-cysteine + CTP = N-[(R)-4-phosphopantothenoyl]-L-cysteine + CMP + diphosphate + H(+) [RHEA:19397]
Step 4 of 5: pantetheine-phosphate adenylyltransferase (EC 2.7.7.3). Genes: coaD (BKA15_005713, A0A7Y9LC14)
  (R)-4'-phosphopantetheine + ATP + H(+) = 3'-dephospho-CoA + diphosphate [RHEA:19801]
Step 5 of 5: dephospho-CoA kinase (EC 2.7.1.24). Genes: coaE (BKA15_006282, A0A7Y9LFK8)
  3'-dephospho-CoA + ATP = ADP + CoA + H(+) [RHEA:18245]
